Organism: Heyndrickxia shackletonii. Proteins placed by automatic annotation (unreviewed entries).

Member: tRNA (guanine(46)-N(7))-methyltransferase (EC 2.1.1.33). Genes: trmB (AN964_07000, A0A0Q3WUJ7)
  guanosine(46) in tRNA + S-adenosyl-L-methionine = N(7)-methylguanosine(46) in tRNA + S-adenosyl-L-homocysteine [RHEA:42708]

Pathway: N(7)-methylguanine-tRNA biosynthesis (trna modification) in Heyndrickxia shackletonii.
